Protein translocation > nucleus > nucleocytoplasmic transport > nuclear pore complex (NPC) > nuclear basket > nucleoporin (NUP1/NUP136)
Quercus lobata, MapMan bin assignment (PLAZA 5.0)

Identifier: 23.5.1.1.5.3
Parent bin: Protein translocation > nucleus > nucleocytoplasmic transport > nuclear pore complex (NPC) > nuclear basket

Genes assigned to this bin (2):
- QL04p048819
- QL04p049165
